KBase model GCF_000591055.1: Ubiquinone and other terpenoid-quinone biosynthesis
Organism: Natronomonas moolapensis 8.8.11
14 reactions and 11 genes.
The model file names no subsystems; reactions are grouped by the subsystem or pathway that their identifiers have in BiGG, VMH, KEGG or MetaCyc, so a group may be only a fragment of its pathway.

1. L-Tyrosine:2-oxoglutarate aminotransferase, EC 2.6.1.1, 2.6.1.5, 2.6.1.57
   2-Oxoglutarate + L-Tyrosine <=> L-Glutamate + p-hydroxyphenylpyruvate  (cytosol)
   Genes: (NMLP_RS06165 and NMLP_RS04530 and NMLP_RS11940 and NMLP_RS00275 and NMLP_RS05910) or hisC

2. Chorismate hydroxymutase, EC 5.4.4.2, 5.4.99.6
   Chorismate <=> Isochorismate  (cytosol)
   Genes: NMLP_RS04795 or NMLP_RS04795

3. 2-succinyl-5-enolpyruvyl-6-hydroxy-3-cyclohexene-1-carboxylate synthase, EC 2.2.1.9
   2-Oxoglutarate + H+ + Isochorismate => CO2 + 2-Succinyl-5-enolpyruvyl-6-hydroxy-3-cyclohexene-1-carboxylate  (cytosol)
   Genes: menD

4. 2-succinyl-6-hydroxy-2,4-cyclohexadiene-1-carboxylate synthase, EC 4.2.99.20
   2-Succinyl-5-enolpyruvyl-6-hydroxy-3-cyclohexene-1-carboxylate => Pyruvate + SHCHC  (cytosol)

5. (1R,6R)-6-hydroxy-2-succinylcyclohexa-2,4-diene-1-carboxylate hydrolyase (2-succinylbenzoate-forming), EC 4.2.1.113
   SHCHC => H2O + Succinylbenzoate  (cytosol)
   Genes: NMLP_RS09845

6. O-Succinylbenzoate:CoA ligase (AMP-forming), EC 6.2.1.26
   ATP + CoA + Succinylbenzoate => PPi + AMP + H+ + Succinylbenzoyl-CoA  (cytosol)
   Genes: menE

7. O-Succinylbenzoyl-CoA 1,4-dihydroxy-2-naphthoate-lyase, EC 4.1.3.36
   Succinylbenzoyl-CoA => CoA + 1-4-Dihydroxy-2-naphthoate  (cytosol)
   Genes: NMLP_RS09855

8. 4-(2-carboxyphenyl)-4-oxobutanoyl-CoA dehydratase (cyclizing), EC 4.1.3.36
   H+ + Succinylbenzoyl-CoA => H2O + 1,4-Dihydroxy-2-naphthoyl-CoA  (cytosol)
   Genes: NMLP_RS09855

9. rxn03397_c0, EC 2.1.1.201
   S-Adenosyl-L-methionine + 2-Octaprenyl-6-methoxy-1,4-benzoquinone => S-Adenosyl-homocysteine + H+ + 2-Octaprenyl-3-methyl-6-methoxy-1,4-benzoquinone  (cytosol)

10. 2-Octaprenyl-3-methyl-6-methoxy-1,4-benzoquinone ,NADPH2:oxygen oxidoreductase, EC 1.14.13.-
   NADPH + O2 + H+ + 2-Octaprenyl-3-methyl-6-methoxy-1,4-benzoquinone => H2O + NADP + 2-Octaprenyl-3-methyl-5-hydroxy-6-methoxy-1,4-benzoquinone  (cytosol)

11. 3-demethylubiquinone-9 3-o-methyltransferase, EC 2.1.1.64
   S-Adenosyl-L-methionine + 2-Octaprenyl-3-methyl-5-hydroxy-6-methoxy-1,4-benzoquinone => S-Adenosyl-homocysteine + H+ + Ubiquinone-8  (cytosol)

12. all-trans-octaprenyl-diphosphate:4-hydroxybenzoate 3-octaprenyltransferase, EC 2.5.1.-, 2.5.1.39
   4-Hydroxybenzoate + Farnesylfarnesylgeraniol => PPi + H+ + 3-Octaprenyl-4-hydroxybenzoate  (cytosol)

13. 3-octaprenyl-4-hydroxybenzoate carboxy-lyase, EC 4.1.1.-
   H+ + 3-Octaprenyl-4-hydroxybenzoate => CO2 + 2-Octaprenylphenol  (cytosol)

14. S-adenosyl-L-methionine:3-(all-trans-octaprenyl)benzene-1,2-diol 2-O-methyltransferase, EC 2.1.1.222
   S-Adenosyl-L-methionine + 2-Octaprenyl-6-hydroxyphenol => S-Adenosyl-homocysteine + H+ + 2-Octaprenyl-6-methoxyphenol  (cytosol)